Glutathione metabolism in Ralstonia pickettii 52
Subsystem of AGORA2 Ralstonia pickettii 52, a genome-scale metabolic model of Ralstonia pickettii 52, version 2.01. It holds 8 reactions and 11 genes.

reaction | equation | compartment | EC | gene rule | PMID
5GLUP5T1: (5-Glutamyl)-peptide:amino-acid 5-glutamyltransferase | L-3-Cyanoalanine + L-glutamate + proton ⇌ gamma-Glutamyl-beta-cyanoalanine + Water | cytosol | 2.3.2.2 | C0Q88_RS11880 or C0Q88_RS17710 or C0Q88_RS15355 | -
5GLUP5T2: (5-Glutamyl)-peptide:amino-acid 5-glutamyltransferase | L-3-Cyanoalanine + L-glutamate + 2 proton → gamma-Glutamyl-3-aminopropiononitrile + Carbon dioxide + Water | cytosol | 2.3.2.2 | C0Q88_RS17710 or C0Q88_RS15355 or C0Q88_RS11880 | -
AMPTASECG: Alanyl Aminopeptidase (Cys-Gly) | L-cysteinylglycine + Water → L-cysteine + Glycine | cytosol | 3.4.11.1, 3.4.11.2, 3.4.11.23, 3.4.13.-, 3.4.13.18 | C0Q88_RS20835 or C0Q88_RS17330 or C0Q88_RS16030 or C0Q88_RS20710 or C0Q88_RS20710 | -
GLUCYS: Gamma-Glutamylcysteine Synthetase | ATP + L-cysteine + L-glutamate → ADP + gamma-L-Glutamyl-L-cysteine + proton + hydrogenphosphate | cytosol | 6.3.2.2 | - | -
GTHS: Glutathione Synthetase | ATP + gamma-L-Glutamyl-L-cysteine + Glycine → ADP + Reduced glutathione + proton + hydrogenphosphate | cytosol | 6.3.2.3 | C0Q88_RS03800 | -
GTHP: Glutathione Peroxidase | 2 Reduced glutathione + Hydrogen peroxide → Oxidized glutathione + 2 Water | cytosol | 1.11.1.9 | C0Q88_RS18375 or C0Q88_RS03570 | -
GTHRD: glutathione disulfide reductase | 2 Reduced glutathione + Nicotinamide adenine dinucleotide phosphate ⇌ Oxidized glutathione + proton + Nicotinamide adenine dinucleotide phosphate - reduced | cytosol | 1.8.1.7 | C0Q88_RS02350 | -
GGTA: Gamma-glutamyltransferase | L-cysteinylglycine + L-glutamate → Reduced glutathione + Water | cytosol | 2.3.2.2 | C0Q88_RS11880 or C0Q88_RS15355 or C0Q88_RS17710 | -

Genes: C0Q88_RS11880, C0Q88_RS17710, C0Q88_RS15355, C0Q88_RS20835, C0Q88_RS17330, C0Q88_RS16030, C0Q88_RS20710, C0Q88_RS18375, C0Q88_RS03570, C0Q88_RS02350, C0Q88_RS03800